Organism: Homo sapiens

Components:
1. NADK (NAD kinase, UniProt O95544)
2. SERPINA10 (Protein Z-dependent protease inhibitor, UniProt Q9UK55)

hu.MAP: huMAP3_03950.1
Evidence: machine learning method evidence used in automatic assertion (ECO:0008004)

Complex: Predicted complex NADK-SERPINA10
Complex Portal accession: CPX-17173